EMBL GEMs Niabella aurantiaca DSM 17617: Membrane Metabolism
Organism: Niabella aurantiaca DSM 17617
10 reactions and 3 genes.
The model file names no subsystems; reactions are grouped by the subsystem or pathway that their identifiers have in BiGG, VMH, KEGG or MetaCyc, so a group may be only a fragment of its pathway.

1. FASm220
   3 H+ + (S)-Methylmalonyl-CoA + 2 Nicotinamide adenine dinucleotide phosphate - reduced + Arachidic acid -> CO2 + Coenzyme A + H2O + 2 Nicotinamide adenine dinucleotide phosphate + Methyl behenic acid  (cytosol)
   Genes: WP_018628863.1

2. FASm240
   3 H+ + (S)-Methylmalonyl-CoA + 2 Nicotinamide adenine dinucleotide phosphate - reduced + Methyl behenic acid -> CO2 + Coenzyme A + H2O + 2 Nicotinamide adenine dinucleotide phosphate + Dimethyl lignoceric acid  (cytosol)
   Genes: WP_018628863.1

3. FASm260
   3 H+ + (S)-Methylmalonyl-CoA + 2 Nicotinamide adenine dinucleotide phosphate - reduced + Dimethyl lignoceric acid -> CO2 + Coenzyme A + H2O + 2 Nicotinamide adenine dinucleotide phosphate + Tri-methyl hexacosanoate  (cytosol)
   Genes: WP_018628863.1

4. FASm280
   3 H+ + (S)-Methylmalonyl-CoA + 2 Nicotinamide adenine dinucleotide phosphate - reduced + Tri-methyl hexacosanoate -> CO2 + Coenzyme A + H2O + 2 Nicotinamide adenine dinucleotide phosphate + Tetra-methyl octacosanoate  (cytosol)
   Genes: WP_018628863.1

5. PDIMAS
   2 H+ + 2 Tetra-methyl octacosanoate + Phthiocerol A -> 2 H2O + Phthiocerol dimycocerosate A (Mtb)  (cytosol)

6. GGLUCT2
   5 L Glutamyl L alanine -> L-Alanine + 5-Oxoproline  (cytosol)

7. PREPTHS
   14 H+ + 2 Malonyl-CoA + 2 (S)-Methylmalonyl-CoA + 10 Nicotinamide adenine dinucleotide phosphate - reduced + Eicosanoyl-ACP (n-C20:0) -> 2 CO2 + 4 Coenzyme A + 5 H2O + 10 Nicotinamide adenine dinucleotide phosphate + Phthiocerol precursor bound ACP  (cytosol)
   Genes: WP_018628863.1 and WP_018628864.1 and WP_018629262.1

8. PREPHACPH
   H2O + Phthiocerol precursor bound ACP -> Acyl carrier protein + H+ + Phthiocerol precursor  (cytosol)

9. PHTHDLS
   H+ + Phthiocerol precursor -> CO2 + Phthiodolone  (cytosol)

10. PHTHS
   S-Adenosyl-L-methionine + Nicotinamide adenine dinucleotide phosphate - reduced + Phthiodolone -> S-Adenosyl-L-homocysteine + Nicotinamide adenine dinucleotide phosphate + Phthiocerol A  (cytosol)